Tyrosine, Tryptophan, and Phenylalanine Metabolism in Pseudomonas taeanensis MS 3
Subsystem of EMBL GEMs Pseudomonas taeanensis MS 3, a genome-scale metabolic model of Pseudomonas taeanensis MS 3. It holds 20 reactions and 26 genes.
The model file names no subsystems; reactions are grouped by the subsystem or pathway that their identifiers have in BiGG, VMH, KEGG or MetaCyc, so a group may be only a fragment of its pathway.

1. 3-deoxy-D-arabino-heptulosonate 7-phosphate synthetase, EC 2.5.1.54
   D-Erythrose 4-phosphate + H2O + Phosphoenolpyruvate -> 2-Dehydro-3-deoxy-D-arabino-heptonate 7-phosphate + Phosphate  (cytosol)
   Genes: WP_025165822.1 or WP_025167462.1

2. 3-dehydroquinate synthase, EC 4.2.3.4
   2-Dehydro-3-deoxy-D-arabino-heptonate 7-phosphate -> 3-Dehydroquinate + Phosphate  (cytosol)
   Genes: WP_025164213.1

3. 3-dehydroquinate dehydratase, irreversible, EC 4.2.1.10
   3-Dehydroquinate -> 3-Dehydroshikimate + H2O  (cytosol)
   Genes: WP_025164361.1

4. Shikimate dehydrogenase, EC 1.1.1.282
   3-Dehydroshikimate + H+ + NADPH <-> NADP+ + Shikimate  (cytosol)
   Genes: WP_025163695.1

5. Shikimate kinase, EC 2.7.1.71
   ATP + Shikimate -> ADP + H+ + Shikimate 5-phosphate  (cytosol)
   Genes: WP_025164212.1

6. 3-phosphoshikimate 1-carboxyvinyltransferase, EC 2.5.1.19
   Phosphoenolpyruvate + Shikimate 5-phosphate <-> 5-O-(1-Carboxyvinyl)-3-phosphoshikimate + Phosphate  (cytosol)
   Genes: WP_083491830.1

7. Chorismate synthase, EC 4.2.3.5
   5-O-(1-Carboxyvinyl)-3-phosphoshikimate -> Chorismate + Phosphate  (cytosol)
   Genes: WP_025167510.1

8. Anthranilate synthase, EC 4.1.3.27
   Chorismate + L-Glutamine -> Anthranilate + L-Glutamate + H+ + Pyruvate  (cytosol)
   Genes: WP_025163197.1 and WP_025163198.1

9. Anthranilate phosphoribosyltransferase, EC 2.4.2.18
   Anthranilate + 5-Phospho-alpha-D-ribose 1-diphosphate -> Diphosphate + N-(5-Phospho-D-ribosyl)anthranilate  (cytosol)
   Genes: WP_025163196.1 or WP_025166316.1

10. Phosphoribosylanthranilate isomerase (irreversible), EC 5.3.1.24
   N-(5-Phospho-D-ribosyl)anthranilate -> 1-(2-Carboxyphenylamino)-1-deoxy-D-ribulose 5-phosphate  (cytosol)
   Genes: WP_025165523.1

11. Indole-3-glycerol-phosphate synthase, EC 4.1.1.48
   1-(2-Carboxyphenylamino)-1-deoxy-D-ribulose 5-phosphate + H+ -> C'-(3-Indolyl)-glycerol 3-phosphate + CO2 + H2O  (cytosol)
   Genes: WP_025163195.1

12. Tryptophan synthase (indoleglycerol phosphate), EC 4.2.1.20
   C'-(3-Indolyl)-glycerol 3-phosphate + L-Serine -> Glyceraldehyde 3-phosphate + H2O + L-Tryptophan  (cytosol)
   Genes: WP_025163680.1 and WP_025163681.1

13. Tryptophan synthase (indoleglycerol phosphate), EC 4.2.1.20
   C'-(3-Indolyl)-glycerol 3-phosphate -> Glyceraldehyde 3-phosphate + Indole  (cytosol)
   Genes: WP_025163681.1

14. Tryptophan synthase (indole), EC 4.2.1.20
   Indole + L-Serine -> H2O + L-Tryptophan  (cytosol)
   Genes: WP_025163680.1

15. Phenylalanine transaminase, EC 2.6.1.9
   2-Oxoglutarate + L-Phenylalanine <-> L-Glutamate + Phenylpyruvate  (cytosol)
   Genes: WP_025163467.1 or WP_025163945.1 or WP_025164256.1 or WP_025164937.1 or WP_025165076.1 or WP_025165502.1 or WP_025166488.1 or WP_025167338.1 or WP_025167444.1

16. Tyrosine transaminase, EC 2.6.1.1, 2.6.1.5, 2.6.1.57
   2-Oxoglutarate + L-Tyrosine <-> 3-(4-Hydroxyphenyl)pyruvate + L-Glutamate  (cytosol)
   Genes: WP_025163467.1 or WP_025163945.1 or WP_025165076.1 or WP_025165502.1 or WP_025166488.1 or WP_025167338.1 or WP_025167444.1

17. Indolepyruvate ferredoxin oxidoreductase (phenylpyvurate)
   CoA + Phenylpyruvate + Ferredoxin (oxidized form 4:2) <-> CO2 + H+ + Phenylacetyl-CoA + Ferredoxin (reduced form 4:2)  (cytosol)

18. Chorismate mutase, EC 5.4.99.5
   Chorismate -> Prephenate  (cytosol)
   Genes: WP_025167337.1

19. Prephenate dehydrogenase, EC 1.3.1.12
   NAD+ + Prephenate -> 3-(4-Hydroxyphenyl)pyruvate + CO2 + NADH  (cytosol)
   Genes: WP_083491830.1

20. Prephenate dehydratase, EC 4.2.1.91
   H+ + Prephenate -> CO2 + H2O + Phenylpyruvate  (cytosol)
   Genes: WP_025167337.1

Genes: WP_025163196.1, WP_025166316.1, WP_025163197.1, WP_025163198.1, WP_025167337.1, WP_025167510.1, WP_025165822.1, WP_025167462.1, WP_025164213.1, WP_025164361.1, WP_025163195.1, WP_025163467.1, WP_025163945.1, WP_025164256.1, WP_025164937.1, WP_025165076.1, WP_025165502.1, WP_025166488.1, WP_025167338.1, WP_025167444.1, WP_083491830.1, WP_025165523.1, WP_025163695.1, WP_025164212.1, WP_025163680.1, WP_025163681.1